Organism: Davidia involucrata
Source: MapMan bin assignment (PLAZA 5.0)

Genes assigned to this bin (3):
- Dinv40278
- Dinv44801
- Dinv07070

MapMan bin: Protein biosynthesis > aminoacyl-tRNA synthetase activities > serine-tRNA ligase
Identifier: 17.2.18
Parent bin: Protein biosynthesis > aminoacyl-tRNA synthetase activities
